A KEGG organism pathway
Organism: Elioraea tepida (Prokaryotes > Bacteria > Alphaproteobacteria > Elioraea)
Derived from the reference map by orthology, which does not show that the pathway is active here.

## Reactions
  L-Glutamate => L-Glutamyl 5-phosphate. ATP + L-Glutamate <=> ADP + L-Glutamyl 5-phosphate (R00239, EC 2.7.2.11). Catalysed by glutamate 5-kinase: KO353_04175.
  L-Glutamyl 5-phosphate => L-Glutamate 5-semialdehyde. L-Glutamate 5-semialdehyde + Orthophosphate + NADP+ <=> L-Glutamyl 5-phosphate + NADPH + H+ (R03313, EC 1.2.1.41). Catalysed by glutamate-5-semialdehyde dehydrogenase: KO353_10690.

Name of this pathway: Carbapenem biosynthesis - Elioraea tepida
KEGG pathway elio00332
Class: Metabolism > Biosynthesis of other secondary metabolites
